MapMan bin: Chromatin organisation > DNA methylation > ROS1-mediated DNA demethylation > regulatory factor (MEM1)
Species: Zea mays
Database: MapMan bin assignment (PLAZA 5.0)
Identifier: 12.5.3.3
Parent bin: Chromatin organisation > DNA methylation > ROS1-mediated DNA demethylation

Genes assigned to this bin (1):
- LOC100273822 (putative C3HC zinc finger-like family protein)
